Clusters of the STRING functional association network
Organism: Cajanus cajan

Proton-transporting V-type ATPase complex: KK1_044526, KK1_042966, KK1_035946, KK1_025892, KK1_000036, KK1_014938, KK1_023640, KK1_023723, KK1_016667, KK1_018146, KK1_021902, KK1_022088, KK1_008385, KK1_008474, KK1_010112, KK1_005039
RNA-directed DNA polymerase, and RNA-directed DNA polymerase activity: KK1_041450, KK1_036943, KK1_032969, KK1_029849, KK1_025280
RNA-directed DNA polymerase, and RNA-directed DNA polymerase activity: KK1_043520, KK1_042145, KK1_039230, KK1_039157, KK1_029788, KK1_003517, KK1_006716, KK1_007805
RNA-directed DNA polymerase, and RNA-directed DNA polymerase activity: KK1_042363, KK1_032175, KK1_026930, KK1_015782, KK1_018318, KK1_021261
Mostly uncharacterized, incl. Endonuclease/Exonuclease/phosphatase family, and RNA-directed DNA polymerase: KK1_043785, KK1_037669, KK1_037670, KK1_034890, KK1_031165, KK1_030820, KK1_025597, KK1_024560, KK1_002029, KK1_002675, KK1_002714, KK1_003520, KK1_004364, KK1_016900, KK1_017222, KK1_013117, KK1_013403, KK1_013547, KK1_021683, KK1_010301, KK1_010966, KK1_021329
Endonuclease/Exonuclease/phosphatase family, and RNA-directed DNA polymerase activity: KK1_043785, KK1_037670, KK1_034890, KK1_031165, KK1_025597, KK1_002675, KK1_002714, KK1_003520, KK1_013117, KK1_013547
Uncharacterized: KK1_025597, KK1_002675, KK1_002714, KK1_013117, KK1_013547
Proton-transporting V-type ATPase, V1 domain, and ATPase, V0 complex, subunit e1/e2: KK1_035946, KK1_025892, KK1_000036, KK1_014938, KK1_023723, KK1_016667, KK1_018146, KK1_008385, KK1_008474, KK1_010112, KK1_005039
RNA-directed DNA polymerase, and RNA-directed DNA polymerase activity: KK1_037669, KK1_030820, KK1_024560, KK1_002029, KK1_004364, KK1_016900, KK1_013403, KK1_021683, KK1_010301, KK1_010966
Mixed, incl. RNA-directed DNA polymerase, and Domain of unknown function DUF4283: KK1_037669, KK1_030820, KK1_002029, KK1_004364, KK1_016900
Mixed, incl. RNA-directed DNA polymerase: KK1_024560, KK1_013403, KK1_021683, KK1_010301, KK1_010966
RNA-directed DNA polymerase, and Endonuclease/exonuclease/phosphatase superfamily: KK1_046313, KK1_042950, KK1_041663, KK1_036976, KK1_022890, KK1_018309
Proton-transporting V-type ATPase, V1 domain, and ATP synthase subunit C: KK1_035946, KK1_000036, KK1_023723, KK1_008385, KK1_008474, KK1_005039
Mostly uncharacterized, incl. SUMO is transferred from E1 to E2 (UBE2I, UBC9), and Zinc knuckle CX2CX4HX4C: KK1_046492, KK1_042194, KK1_038555, KK1_033792, KK1_028979, KK1_015542, KK1_023228, KK1_018980, KK1_019380, KK1_022491, KK1_020424, KK1_020773, KK1_049204
RNA-directed DNA polymerase activity: KK1_042194, KK1_038555, KK1_018980, KK1_020424, KK1_049204
Mixed, incl. SUMO is transferred from E1 to E2 (UBE2I, UBC9), and Zinc knuckle CX2CX4HX4C: KK1_033792, KK1_028979, KK1_023228, KK1_019380, KK1_020773
Mixed, incl. RNA-directed DNA polymerase, and SUMO is transferred from E1 to E2 (UBE2I, UBC9): KK1_040261, KK1_034408, KK1_033286, KK1_028222, KK1_025710, KK1_000540, KK1_002428, KK1_016310, KK1_019288, KK1_019647, KK1_012186, KK1_005476
Mixed, incl. SUMO is transferred from E1 to E2 (UBE2I, UBC9), and RNA-directed DNA polymerase: KK1_034408, KK1_033286, KK1_002428, KK1_016310, KK1_019288, KK1_012186
RNA-directed DNA polymerase activity: KK1_044785, KK1_044004, KK1_039784, KK1_039335, KK1_037773, KK1_036971, KK1_035171, KK1_034378, KK1_031353, KK1_030719, KK1_028667, KK1_026997, KK1_026526, KK1_001962, KK1_016183, KK1_017049, KK1_017322, KK1_017660, KK1_018570, KK1_012059, KK1_008518, KK1_009699, KK1_010619, KK1_005844, KK1_050539
RNA-directed DNA polymerase, and RNA-directed DNA polymerase activity: KK1_044785, KK1_039784, KK1_039335, KK1_036971, KK1_035171, KK1_034378, KK1_031353, KK1_030719, KK1_028667, KK1_026997, KK1_026526, KK1_016183, KK1_017322, KK1_017660, KK1_018570, KK1_012059, KK1_008518, KK1_009699, KK1_010619, KK1_050539
RNA-directed DNA polymerase activity: KK1_044785, KK1_039784, KK1_039335, KK1_036971, KK1_034378, KK1_031353, KK1_030719, KK1_028667, KK1_026997, KK1_018570, KK1_009699, KK1_010619
Mixed, incl. RNA-directed DNA polymerase, and Domain of unknown function DUF4283: KK1_039335, KK1_036971, KK1_028667, KK1_026997, KK1_009699
RNA-directed DNA polymerase, and RNA-directed DNA polymerase activity: KK1_035171, KK1_026526, KK1_012059, KK1_008518, KK1_050539
RNA-directed DNA polymerase activity: KK1_047024, KK1_041314, KK1_028788, KK1_028076, KK1_027328
RNA-directed DNA polymerase, and RNA-directed DNA polymerase activity: KK1_044510, KK1_043718, KK1_039669, KK1_033711, KK1_028964, KK1_024393, KK1_018150, KK1_009618, KK1_004775, KK1_004780, KK1_005096, KK1_048941
RNA-directed DNA polymerase, and RNA-directed DNA polymerase activity: KK1_044510, KK1_043718, KK1_039669, KK1_033711, KK1_018150
RNA-directed DNA polymerase, and RNA-directed DNA polymerase activity: KK1_033913, KK1_033922, KK1_027348, KK1_016507, KK1_011881, KK1_005303, KK1_006516
Endonuclease/exonuclease/phosphatase superfamily, and RNA-directed DNA polymerase activity: KK1_048020, KK1_032558, KK1_027685, KK1_002163, KK1_016235
Mixed, incl. AP endonuclease 1, and RNA-directed DNA polymerase activity: KK1_045728, KK1_045099, KK1_045031, KK1_043856, KK1_043821, KK1_043533, KK1_041449, KK1_033987, KK1_031908, KK1_030157, KK1_030027, KK1_028072, KK1_027353, KK1_026766, KK1_026817, KK1_025827, KK1_002404, KK1_003156, KK1_015315, KK1_016198, KK1_013693, KK1_009250, KK1_009504, KK1_009604, KK1_010589, KK1_010679, KK1_004819, KK1_005424, KK1_005825, KK1_019969, KK1_020935, KK1_048126
Mixed, incl. AP endonuclease 1, and RNA-directed DNA polymerase activity: KK1_045031, KK1_043856, KK1_043821, KK1_043533, KK1_033987, KK1_030027, KK1_028072, KK1_026766, KK1_026817, KK1_025827, KK1_002404, KK1_003156, KK1_015315, KK1_016198, KK1_009604, KK1_010679, KK1_004819, KK1_005424, KK1_019969, KK1_020935, KK1_048126
Mostly uncharacterized, incl. AP endonuclease 1, and RNA-directed DNA polymerase: KK1_043856, KK1_043821, KK1_043533, KK1_030027, KK1_026766, KK1_026817, KK1_002404, KK1_003156, KK1_016198, KK1_009604, KK1_010679, KK1_004819, KK1_005424, KK1_019969
Uncharacterized: KK1_030027, KK1_026817, KK1_002404, KK1_003156, KK1_009604, KK1_010679
Mostly uncharacterized, incl. Endonuclease/Exonuclease/phosphatase family, and RNA-directed DNA polymerase: KK1_045728, KK1_045099, KK1_041449, KK1_031908, KK1_030157, KK1_027353, KK1_013693, KK1_009250, KK1_009504, KK1_010589, KK1_005825
Endonuclease/Exonuclease/phosphatase family, and Reverse transcriptase zinc-binding domain: KK1_041449, KK1_030157, KK1_027353, KK1_009250, KK1_009504
ATP synthase subunit D , and ATPase, V1 complex, subunit B: KK1_039347, KK1_029141, KK1_028263, KK1_003140, KK1_014090
RNA-directed DNA polymerase, and RNA-directed DNA polymerase activity: KK1_047122, KK1_039332, KK1_034404, KK1_002450, KK1_002626
Endonuclease/exonuclease/phosphatase superfamily, and SUMO is transferred from E1 to E2 (UBE2I, UBC9): KK1_047558, KK1_047156, KK1_046538, KK1_046439, KK1_045376, KK1_044439, KK1_043324, KK1_041662, KK1_039912, KK1_038215, KK1_037763, KK1_036271, KK1_035510, KK1_034492, KK1_034074, KK1_033532, KK1_033288, KK1_032564, KK1_032331, KK1_032276, KK1_032121, KK1_031638, KK1_031402, KK1_030609, KK1_030434, KK1_030288, KK1_029885, KK1_029908, KK1_029592, KK1_027469, KK1_027047, KK1_025060, KK1_024773, KK1_000689, KK1_000806, KK1_001168, KK1_002765, KK1_003145, KK1_023478, KK1_016182, KK1_013057, KK1_023964, KK1_008787, KK1_008846, KK1_009080, KK1_009450, KK1_004731, KK1_007051, KK1_007734, KK1_007892, KK1_019938, KK1_050061
Endonuclease/exonuclease/phosphatase superfamily, and RNA-directed DNA polymerase: KK1_047558, KK1_047156, KK1_046538, KK1_046439, KK1_045376, KK1_044439, KK1_041662, KK1_039912, KK1_038215, KK1_037763, KK1_036271, KK1_035510, KK1_034492, KK1_033532, KK1_033288, KK1_032564, KK1_032331, KK1_032276, KK1_032121, KK1_031638, KK1_031402, KK1_030609, KK1_030434, KK1_030288, KK1_029885, KK1_029908, KK1_029592, KK1_027469, KK1_027047, KK1_025060, KK1_024773, KK1_000689, KK1_001168, KK1_002765, KK1_003145, KK1_023478, KK1_016182, KK1_013057, KK1_023964, KK1_008787, KK1_008846, KK1_009080, KK1_009450, KK1_004731, KK1_007892, KK1_019938, KK1_050061
Endonuclease/exonuclease/phosphatase superfamily, and RNA-directed DNA polymerase: KK1_047558, KK1_047156, KK1_046439, KK1_045376, KK1_044439, KK1_039912, KK1_037763, KK1_036271, KK1_035510, KK1_034492, KK1_033532, KK1_033288, KK1_032564, KK1_032331, KK1_032276, KK1_032121, KK1_031638, KK1_031402, KK1_030609, KK1_030434, KK1_030288, KK1_029885, KK1_029908, KK1_029592, KK1_027469, KK1_027047, KK1_025060, KK1_024773, KK1_000689, KK1_001168, KK1_002765, KK1_003145, KK1_023478, KK1_013057, KK1_023964, KK1_008846, KK1_009080, KK1_009450, KK1_004731, KK1_007892, KK1_019938, KK1_050061
RNA-directed DNA polymerase, and Endonuclease/exonuclease/phosphatase superfamily: KK1_047156, KK1_044439, KK1_039912, KK1_037763, KK1_035510, KK1_033532, KK1_032121, KK1_031638, KK1_031402, KK1_029885, KK1_029908, KK1_029592, KK1_027047, KK1_000689, KK1_002765, KK1_003145, KK1_013057, KK1_008846, KK1_007892
